Subunit: HEMK1
Organism: Homo sapiens

Predicted complexes listed under this subunit:
- MTRF1L, HEMK1 [hu.MAP, hu.MAP2, hu.MAP3]